Organism: Capsella grandiflora
Source: CgrandifloraCyc enzyme list, placed on PMN pathways by enzyme name (computationally predicted pathway/genome database)

Steps:
1. glycerone phosphate + D-glyceraldehyde 3-phosphate <=> β-D-fructofuranose 1,6-bisphosphate (EC 4.1.2.13)
   enzyme: fructose-bisphosphate aldolase, encoded by Cagra.0684s0009, Cagra.0684s0008, Cagra.2315s0011, Cagra.1383s0074, Cagra.0228s0036, Cagra.0612s0013, Cagra.0154s0033, Cagra.2961s0034
   follows step 9
2. β-D-fructofuranose 1,6-bisphosphate + H2O => β-D-fructofuranose 6-phosphate + phosphate (EC 3.1.3.11; location: periplasm (sensu Gram-negative Bacteria), cytosol)
   enzyme: fructose-1,6-bisphosphatase, encoded by Cagra.3888s0001, Cagra.2252s0005, Cagra.2179s0031, Cagra.0248s0120, Cagra.4395s0079
3. β-D-fructofuranose 6-phosphate + D-glyceraldehyde 3-phosphate <=> D-erythrose 4-phosphate + D-xylulose 5-phosphate (EC 2.2.1.1)
   enzyme: transketolase, encoded by Cagra.6011s0022, Cagra.0698s0032
4. D-xylulose 5-phosphate <=> D-ribulose 5-phosphate (EC 5.1.3.1)
   enzyme: ribulose-phosphate 3-epimerase, encoded by Cagra.2407s0003, Cagra.0542s0034
   follows step 12
5. D-ribulose 5-phosphate + ATP => H+ + D-ribulose-1,5-bisphosphate + ADP (EC 2.7.1.19)
   enzyme: phosphoribulokinase, encoded by Cagra.3359s0003
   follows step 13
6. D-ribulose-1,5-bisphosphate + CO2 + H2O => 2 3-phospho-D-glycerate + 2 H+ (EC 4.1.1.39)
   enzyme: ribulose bisphosphate carboxylase, encoded by Cagra.3694s0005
7. 3-phospho-D-glycerate + ATP <=> 3-phospho-D-glyceroyl phosphate + ADP (EC 2.7.2.3)
   enzyme: phosphoglycerate kinase, encoded by Cagra.5641s0044, Cagra.1725s0029
8. 3-phospho-D-glyceroyl phosphate + NADPH + H+ => D-glyceraldehyde 3-phosphate + phosphate + NADP+ (EC 1.2.1.13)
   enzyme: glyceraldehyde-3-phosphate dehydrogenase, encoded by Cagra.0824s0002, Cagra.0568s0212, Cagra.0257s0002, Cagra.3501s0158, Cagra.1725s0027, Cagra.4031s0056, Cagra.3598s0012
9. D-glyceraldehyde 3-phosphate <=> glycerone phosphate (EC 5.3.1.1)
   enzyme: triose-phosphate isomerase, encoded by Cagra.1202s0005, Cagra.2961s0018
10. D-sedoheptulose 1,7-bisphosphate <=> glycerone phosphate + D-erythrose 4-phosphate (EC 4.1.2.13)
   no enzyme is linked to this step in the database
11. H2O + D-sedoheptulose 1,7-bisphosphate => D-sedoheptulose 7-phosphate + phosphate (EC 3.1.3.37)
   enzyme: sedoheptulose bisphosphatase, encoded by Cagra.0003s0005
12. D-sedoheptulose 7-phosphate + D-glyceraldehyde 3-phosphate <=> D-ribose 5-phosphate + D-xylulose 5-phosphate (EC 2.2.1.1)
   enzyme: transketolase, encoded by Cagra.6011s0022, Cagra.0698s0032
13. D-ribose 5-phosphate <=> D-ribulose 5-phosphate (EC 5.3.1.6)
   enzyme: ribose-5-phosphate isomerase, encoded by Cagra.9490s0008, Cagra.9490s0017, Cagra.0147s0035, Cagra.1451s0010, Cagra.0629s0008

Genes (36): Cagra.0684s0009, Cagra.0684s0008, Cagra.2315s0011, Cagra.1383s0074, Cagra.0228s0036, Cagra.0612s0013, Cagra.0154s0033, Cagra.2961s0034, Cagra.3888s0001, Cagra.2252s0005, Cagra.2179s0031, Cagra.0248s0120, Cagra.4395s0079, Cagra.6011s0022, Cagra.0698s0032, Cagra.2407s0003, Cagra.0542s0034, Cagra.3359s0003, Cagra.3694s0005, Cagra.5641s0044, Cagra.1725s0029, Cagra.0824s0002, Cagra.0568s0212, Cagra.0257s0002, Cagra.3501s0158, Cagra.1725s0027, Cagra.4031s0056, Cagra.3598s0012, Cagra.1202s0005, Cagra.2961s0018, Cagra.0003s0005, Cagra.9490s0008, Cagra.9490s0017, Cagra.0147s0035, Cagra.1451s0010, Cagra.0629s0008

The pathway described above is: Calvin-Benson-Bassham cycle

Identifier: CALVIN-PWY
Synonyms: photosynthetic dark reactions; photosynthetic CO2 fixation; reductive pentose phosphate pathway; Calvin cycle; photosynthesis - dark reaction; carbon fixation; Calvin-Benson cycle
Pathway class: Autotrophic CO2 Fixation; Sugar Biosynthesis
Part of: oxygenic photosynthesis
Evidence in the reference record: computational

Summary (from the reference record of this pathway):
General Information: Rubisco (ribulose bisphosphate carboxylase/oxygenase) is a bifunctional enzyme that catalyzes both the carboxylation and oxygenation of D-ribulose-1,5-bisphosphate (RuBP). The carboxylation process is generally known as CO2 fixation (this pathway) whereas the oxygenation process is known as photorespiration (photorespiration). This pathway is the only pathway in plants that can catalyze the net fixation of CO2. Indeed, globally through the action of the metabolic process, three molecules CO2 are combined along with one Pi into a three-carbon sugar phosphate (D-glyceraldehyde 3-phosphate and glycerone phosphate, which interconvert and are also known as triose-P). This cycle occurs in the stroma of the chloroplasts. It is composed of 13 reactions catalyzed by 11 enzymes. The pathway has three distinct phases: (i) one of the major steps of the pathway is the carboxylation of RuBP by Rubisco into two molecules of 3-phospho-D-glycerate; (ii) the reduction of 3-phospho-D-glycerate into triose-P; and (iii) the regeneration of the primary acceptor RuBP. As a result, it takes three turns of the cycle to generate one net molecule of triose-P. This triose-P can have several fates: it can be used (i) to generate more RuBP (five turns of the cycle will generate an additional RuBP molecule if triose-P is reinvested); (ii) to produce starch in the chloroplast (see starch biosynthesis); (iii) to produce sucrose (see PWYQT-4428); or (iv) to be converted into 3-phospho-D-glycerate, thereby generating ATP and reductant [NAD(P)H] (Note: the latter two conversions occur in the cytosol and require triose-P to be exported from the chloroplast via the phosphate translocator in exchange from Pi from the cytosol). The Calvin cycle has many regulatory points of control, some of which are reviewed in. Three factors will be noted here that determine the rate of cycling of the pathway: (i) the rate of utilization of triose-P for the synthesis of carbohydrates and other compounds, (ii) light by way of the electron transport at the level of the redox regulation by the thioredoxin system, the modulation of enzymatic activity by NADPH and ATP, and changes in stromal pH and Mg2+; and (iii) the regulation of Rubisco by CO2 (of which the regulation by CPDQT-10 is an element; see CA1P biosynthesis).
